A KEGG organism pathway
Organism: Rhizobium anhuiense bv. trifolii (Prokaryotes > Bacteria > Alphaproteobacteria > Rhizobium)
The steps and any description are KEGG's general ones. This genome's genes are matched to them by orthology.

[Genes]
rpoB (NE851_18610): DNA-directed RNA polymerase subunit beta [K03043; EC 2.7.7.6]
rpoC (NE851_18615): DNA-directed RNA polymerase subunit beta' [K03046; EC 2.7.7.6]
NE851_18770: DNA-directed RNA polymerase subunit alpha [K03040; EC 2.7.7.6]
rpoZ (NE851_17245): DNA-directed RNA polymerase subunit omega [K03060; EC 2.7.7.6]

The pathway described above: RNA polymerase - Rhizobium anhuiense bv. trifolii
KEGG pathway raw03020
Class: Genetic Information Processing > Transcription
